FAD biosynthesis in Prevotella pectinovora

Class: Cofactor biosynthesis. Proteins placed by automatic annotation (unreviewed entries).

Sub-pathway: FAD from FMN
Step 1 of 1: FAD synthase (EC 2.7.7.2); riboflavin kinase (EC 2.7.1.26). Genes: ST44_09985 (A0A0D0ISH3)
  FMN + ATP + H(+) = FAD + diphosphate [RHEA:17237]
  riboflavin + ATP = FMN + ADP + H(+) [RHEA:14357]
